Organism: Altererythrobacter ishigakiensis. Proteins placed by automatic annotation (unreviewed entries).

Sub-pathway: menaquinol from 1,4-dihydroxy-2-naphthoate
Step 2 of 2: demethylmenaquinone methyltransferase (EC 2.1.1.163); 2-methoxy-6-polyprenyl-1,4-benzoquinol methylase (EC 2.1.1.201). Genes: ubiE (JN10_0746, A0A562UU08)
  a 2-demethylmenaquinol + S-adenosyl-L-methionine = a menaquinol + S-adenosyl-L-homocysteine + H(+) [RHEA:42640]
  a 2-methoxy-6-(all-trans-polyprenyl)benzene-1,4-diol + S-adenosyl-L-methionine = a 5-methoxy-2-methyl-3-(all-trans-polyprenyl)benzene-1,4-diol + S-adenosyl-L-homocysteine + H(+) [RHEA:28286]

Pathway: menaquinone biosynthesis (quinol/quinone metabolism) in Altererythrobacter ishigakiensis.
